L-threonine biosynthesis in Deinococcus cellulosilyticus NBRC 106333 = KACC 11606

Class: Amino-acid biosynthesis. Proteins placed by automatic annotation (unreviewed entries).

Sub-pathway: L-threonine from L-aspartate
Step 1 of 5: aspartate kinase (EC 2.7.2.4). Genes: DC3_39180 (A0A511N605)
  L-aspartate + ATP = 4-phospho-L-aspartate + ADP [RHEA:23776]
Step 2 of 5: aspartate-semialdehyde dehydrogenase (EC 1.2.1.11). Genes: asd (DC3_21580, A0A511N0X5)
  L-aspartate 4-semialdehyde + phosphate + NADP(+) = 4-phospho-L-aspartate + NADPH + H(+) [RHEA:24284]
Step 3 of 5: homoserine dehydrogenase (EC 1.1.1.3). Genes: DC3_08090 (A0A511MX66)
  L-homoserine + NADP(+) = L-aspartate 4-semialdehyde + NADPH + H(+) [RHEA:15761]
Step 4 of 5: homoserine kinase (EC 2.7.1.39). Genes: thrB (DC3_47110, A0A511N991)
  L-homoserine + ATP = O-phospho-L-homoserine + ADP + H(+) [RHEA:13985]
Step 5 of 5: threonine synthase (EC 4.2.3.1). Genes: DC3_47100 (A0A511N8B3)
  O-phospho-L-homoserine + H2O = L-threonine + phosphate [RHEA:10840]
